MapMan bin: RNA biosynthesis > transcriptional regulation > AP2/ERF  transcription factor superfamily > transcription factor (DREB)
Species: Gossypium hirsutum
Database: MapMan bin assignment (PLAZA 5.0)
Identifier: 15.5.7.2
Parent bin: RNA biosynthesis > transcriptional regulation > AP2/ERF  transcription factor superfamily

Genes assigned to this bin (153):
Gohir.A07G042400, Gohir.A12G073100, Gohir.D03G036400, Gohir.D05G192600, Gohir.A04G065414, Gohir.D05G259600, Gohir.A11G009200, Gohir.D08G267500, Gohir.D04G103600, Gohir.D11G008500, Gohir.A10G125000, Gohir.D09G163600, Gohir.D10G136650, Gohir.A12G224800, Gohir.D08G197200, Gohir.D03G059500, Gohir.A01G208600, Gohir.A10G239500, Gohir.D08G187000, Gohir.A01G138800, Gohir.A01G016300, Gohir.A11G077000, Gohir.A05G034900, Gohir.D09G175100, Gohir.A09G190700,
Gohir.A12G096300, Gohir.A06G065900, Gohir.A05G253300, Gohir.A02G144200, Gohir.D07G046700, Gohir.A13G189500, Gohir.A01G122400, Gohir.A08G246400, Gohir.D12G237300, Gohir.D03G024500, Gohir.A02G075900, Gohir.A13G021700, Gohir.A08G249960, Gohir.D01G016300, Gohir.A08G137900, Gohir.D11G253100, Gohir.D05G254700, Gohir.D12G070900, Gohir.D11G024500, Gohir.D11G081400, Gohir.D01G197600, Gohir.A08G242700, Gohir.A09G205300, Gohir.A11G097600, Gohir.D01G109775,
Gohir.A04G065700, Gohir.D01G197700, Gohir.D05G048832, Gohir.D03G154500, Gohir.D11G328200, Gohir.A11G009300, Gohir.D05G086100, Gohir.D05G132800, Gohir.A07G148100, Gohir.A03G006800, Gohir.A06G078800, Gohir.D13G120450, Gohir.D09G040400, Gohir.D07G154300, Gohir.A03G015602, Gohir.D02G096400, Gohir.A09G179800, Gohir.D12G116400, Gohir.D06G064500, Gohir.D11G223000, Gohir.A11G311500, Gohir.D07G016000, Gohir.A12G112900, Gohir.A07G016200, Gohir.D10G251400,
Gohir.A12G079100, Gohir.A02G082900, Gohir.A06G020500, Gohir.D11G026500, Gohir.A08G110900, Gohir.D09G081400, Gohir.A06G037400, Gohir.D02G102600, Gohir.A01G208500, Gohir.D08G271400, Gohir.A09G039300, Gohir.A05G227900, Gohir.A08G168500, Gohir.A09G167700, Gohir.A11G024900, Gohir.D07G008300, Gohir.A06G080833, Gohir.D03G154600, Gohir.D08G268200, Gohir.A12G225000, Gohir.A11G027300, Gohir.A10G202300, Gohir.D05G255100, Gohir.A13G117100, Gohir.D12G227700,
Gohir.D10G103700, Gohir.A12G236100, Gohir.D05G230700, Gohir.A04G104800, Gohir.A12G260900, Gohir.A05G252800, Gohir.D04G144600, Gohir.D08G159200, Gohir.D11G102300, Gohir.D05G207700, Gohir.A02G118900, Gohir.D13G022300, Gohir.D09G185300, Gohir.D03G165400, Gohir.A11G200600, Gohir.A05G189300, Gohir.D12G142100, Gohir.D12G227600, Gohir.A05G047100, Gohir.A05G083100, Gohir.D04G103200, Gohir.A03G080300, Gohir.D08G263600, Gohir.D06G078100, Gohir.A08G247000,
Gohir.D05G048900, Gohir.D02G083100, Gohir.A03G157800, Gohir.A09G081300, Gohir.A08G178700, Gohir.A03G015966, Gohir.A06G092900, Gohir.D08G130900, Gohir.D06G038900, Gohir.D07G018400, Gohir.D05G036400, Gohir.A07G018600, Gohir.D06G018900, Gohir.A12G138100, Gohir.D11G008600, Gohir.A05G128300, Gohir.A05G258200, Gohir.D12G261800, Gohir.D06G092500, Gohir.D09G199000, Gohir.A05G204500, Gohir.A02G156100, Gohir.A05G253200, Gohir.A11G243432, Gohir.D01G128700,
Gohir.D05G255300, Gohir.D10G210500, Gohir.D10G141500
